Organism: Pisum sativum
Source: MapMan bin assignment (PLAZA 5.0)

Component VPS35 (3):
Psat0s1256g0040, Psat2g153040, Psat6g003320

Component VPS29 (2):
Psat2g025840, Psat5g111480

Component VPS26 (1):
Psat4g195720

Component VPS26c (1):
Psat1g030800

MapMan bin: Vesicle trafficking > endocytic trafficking > Retromer-mediated protein recycling > Retromer complex
Identifier: 22.4.2.1
Parent bin: Vesicle trafficking > endocytic trafficking > Retromer-mediated protein recycling
Child terms with annotated genes: Vesicle trafficking > endocytic trafficking > Retromer-mediated protein recycling > Retromer complex > component VPS35 (3); Vesicle trafficking > endocytic trafficking > Retromer-mediated protein recycling > Retromer complex > component VPS29 (2); Vesicle trafficking > endocytic trafficking > Retromer-mediated protein recycling > Retromer complex > component VPS26 (1); Vesicle trafficking > endocytic trafficking > Retromer-mediated protein recycling > Retromer complex > component VPS26c (1)
